Organism: Nitrospirillum amazonense. Proteins placed by automatic annotation (unreviewed entries).

Sub-pathway: heme O from protoheme
Step 1 of 1: heme o synthase (EC 2.5.1.141). Genes: ctaB (FBZ88_10728, A0A560FZ02), ctaB (FBZ90_102291, A0A560HFX1)
  heme b + (2E,6E)-farnesyl diphosphate + H2O = Fe(II)-heme o + diphosphate [RHEA:28070]

Pathway: heme O biosynthesis (porphyrin-containing compound metabolism) in Nitrospirillum amazonense.
